LPS lipid A biosynthesis in Desulfomicrobium norvegicum

Class: Bacterial outer membrane biogenesis. Proteins placed by automatic annotation (unreviewed entries).

Member: UDP-N-acetylglucosamine diphosphorylase (EC 2.7.7.23); glucosamine-1-phosphate N-acetyltransferase (EC 2.3.1.157). Genes: glmU (SAMN05421830_11070, A0A8G2C4F1)
  N-acetyl-alpha-D-glucosamine 1-phosphate + UTP + H(+) = UDP-N-acetyl-alpha-D-glucosamine + diphosphate [RHEA:13509]
  alpha-D-glucosamine 1-phosphate + acetyl-CoA = N-acetyl-alpha-D-glucosamine 1-phosphate + CoA + H(+) [RHEA:13725]
Member: UDP-3-O-(3-hydroxymyristoyl)glucosamine N-acyltransferase (EC 2.3.1.191). Genes: lpxD (SAMN05421830_11081, A0A8G2C4H8)
  a UDP-3-O-[(3R)-3-hydroxyacyl]-alpha-D-glucosamine + a (3R)-hydroxyacyl-[ACP] = a UDP-2-N,3-O-bis[(3R)-3-hydroxyacyl]-alpha-D-glucosamine + holo-[ACP] + H(+) [RHEA:53836]
Member: lipid-A-disaccharide synthase (EC 2.4.1.182). Genes: lpxB (SAMN05421830_101617, A0A8G2C0C0)
  a lipid X + a UDP-2-N,3-O-bis[(3R)-3-hydroxyacyl]-alpha-D-glucosamine = a lipid A disaccharide + UDP + H(+) [RHEA:67828]
